Phenylalanine metabolism - Mus pahari (shrew mouse)
KEGG pathway mpah00360
Organism: Mus pahari (shrew mouse) (Eukaryotes > Animals > Mammals > Rodents)
Projected from a reference pathway through KEGG orthologs, so not all of it need apply to this organism.
Class: Metabolism > Amino acid metabolism

Reactions
  Phenylacetyl-CoA => Phenylacetylglycine. Phenylacetyl-CoA + Glycine <=> Phenylacetylglycine + CoA (R05841, EC 2.3.1.192). Catalysed by glycine N-phenylacetyltransferase: 110334998.
  Phenylpyruvate <=> L-Phenylalanine. L-Phenylalanine + 2-Oxoglutarate <=> Phenylpyruvate + L-Glutamate (R00694, EC 2.6.1.1, 2.6.1.5). Catalysed by tyrosine aminotransferase: Tat (110337538); aspartate aminotransferase, cytoplasmic: Got1 (110321548), Got1l1 (110337126); aspartate aminotransferase, mitochondrial: Got2 (110337421).
  Phenylpyruvate => 2-Hydroxyphenylacetate. Phenylpyruvate + Oxygen <=> 2-Hydroxyphenylacetate + CO2 (R01372, EC 1.13.11.27). Catalysed by 4-hydroxyphenylpyruvate dioxygenase: Hpd (110312930).
  Phenylacetaldehyde <=> Phenylacetic acid. Phenylacetaldehyde + NAD+ + H2O <=> Phenylacetic acid + NADH + H+ (R02536, EC 1.2.1.5). Catalysed by aldehyde dehydrogenase (NAD(P)+): Aldh3a1 (110331990), 110327470, Aldh3b2 (110325520).
  Phenylacetaldehyde <=> Phenylacetic acid. Phenylacetaldehyde + NADP+ + H2O <=> Phenylacetic acid + NADPH + H+ (R02537, EC 1.2.1.5). Catalysed by aldehyde dehydrogenase (NAD(P)+): Aldh3a1, 110327470, Aldh3b2.
  Phenylpyruvate <=> 2-Hydroxy-3-phenylpropenoate (R01378, EC 5.3.2.1). Catalysed by phenylpyruvate tautomerase: Mif (110326780).
  L-Phenylalanine => Phenylpyruvate. L-Phenylalanine + H2O + Oxygen <=> Phenylpyruvate + Ammonia + Hydrogen peroxide (R00689, EC 1.4.3.2). Catalysed by L-amino-acid oxidase: 110323726, 110331259, Il4i1 (110324379).
  L-Phenylalanine => Phenethylamine. L-Phenylalanine <=> Phenethylamine + CO2 (R00699, EC 4.1.1.28). Catalysed by aromatic-L-amino-acid/L-tryptophan decarboxylase: Ddc (110330601).
  Phenethylamine <=> Phenylacetaldehyde. Phenethylamine + Oxygen + H2O <=> Phenylacetaldehyde + Ammonia + Hydrogen peroxide (R02613, EC 1.4.3.21, 1.4.3.4). Catalysed by monoamine oxidase: Maoa (110313452), Maob (110313782); primary-amine oxidase: Aoc2 (110332162), Aoc3 (110332463).
  L-Phenylalanine => L-Tyrosine. Tetrahydrobiopterin + L-Phenylalanine + Oxygen <=> Dihydrobiopterin + L-Tyrosine + H2O (R01795, EC 1.14.16.1). Catalysed by phenylalanine-4-hydroxylase: Pah (110326639).

Compounds on the reference map, across all species
Pyruvate; Acetyl-CoA; Succinate; L-Phenylalanine; L-Tyrosine; Acetaldehyde; Succinyl-CoA; Fumarate; Phenylpyruvate; trans-Cinnamate; Benzoyl-CoA; Phenylacetyl-CoA; 2-Hydroxy-2,4-pentadienoate; Phenylacetaldehyde; 4-Hydroxyphenylacetate; 3-(2-Hydroxyphenyl)propanoate; trans-2-Hydroxycinnamate; alpha-Oxo-benzeneacetic acid; 3-Oxoadipyl-CoA; D-Phenylalanine; 2-Phenylacetamide; 2-Hydroxy-3-phenylpropenoate; N-Acetyl-L-phenylalanine; 4-Hydroxy-2-oxopentanoate; 3-(2,3-Dihydroxyphenyl)propanoate; Phenylacetylglutamine; 2-Hydroxy-6-oxonona-2,4-diene-1,9-dioate; Phenethylamine; 3-Hydroxyphenylacetate; Phenylacetylglycine; Phenyllactate; Phenylpropanoate; 2-Hydroxyphenylacetate; Phenylethyl alcohol; 2,6-Dihydroxyphenylacetate; Phenylacetic acid; 3-(3-Hydroxyphenyl)propanoic acid; cis-3-(Carboxy-ethyl)-3,5-cyclo-hexadiene-1,2-diol; trans-3-Hydroxycinnamate; cis-3-(3-Carboxyethenyl)-3,5-cyclohexadiene-1,2-diol; trans-2,3-Dihydroxycinnamate; 2-Hydroxy-6-ketononatrienedioate; 5-Carboxy-2-pentenoyl-CoA; (3S)-3-Hydroxyadipyl-CoA; Phenylglyoxylyl-CoA; 3-Oxo-5,6-dehydrosuberyl-CoA; 3-Oxo-5,6-dehydrosuberyl-CoA semialdehyde; 2-Oxepin-2(3H)-ylideneacetyl-CoA; 2-(1,2-Epoxy-1,2-dihydrophenyl)acetyl-CoA

Related pathways
  Glycolysis / Gluconeogenesis; Citrate cycle (TCA cycle); Tyrosine metabolism; Phenylalanine, tyrosine and tryptophan biosynthesis
